# Spliceosome - Aspergillus nidulans
KEGG pathway ani03040
Organism: Aspergillus nidulans (Eukaryotes > Fungi > Ascomycetes > Eurotiomycetes)
The steps and any description are KEGG's general ones. This genome's genes are matched to them by orthology.
Class: Genetic Information Processing > Transcription

[Genes]
  ANIA_01266: protein prp5 [K12811; EC 5.6.2.7]
  ANIA_08722: ATP-dependent RNA helicase SUB2 [K12812; EC 5.6.2.7]
  ANIA_05827: hypothetical protein [K12813; EC 5.6.2.6]
  ANIA_04032: hypothetical protein [K12815; EC 5.6.2.6]
  ANIA_05196: hypothetical protein [K12816]
  ANIA_00632: mRNA splicing protein PRP18 [K12817]
  ANIA_04721: hypothetical protein [K12818; EC 5.6.2.6]
  ANIA_04788: mRNA splicing protein SLU7 [K12819]
  ANIA_00133: DEAH-box ATP-dependent RNA helicase PRP43 [K12820; EC 5.6.2.6]
  ANIA_10561: hypothetical protein [K11086]
  ANIA_02105: mRNA splicing protein SMD1 [K11087]
  ANIA_01802: mRNA splicing protein SMD2 [K11096]
  ANIA_02007: hypothetical protein [K11088]
  ANIA_06735: mRNA splicing protein SME1 [K11097]
  ANIA_10966: hypothetical protein [K11098]
  ANIA_01495: hypothetical protein [K11099]
  ANIA_06903: hypothetical protein [K11093]
  ANIA_01951: hypothetical protein [K11095]
  ANIA_01249: hypothetical protein [K12821]
  ANIA_05931: DEAD-box ATP-dependent RNA helicase DBP2 [K12823; EC 5.6.2.7]
  ANIA_00211: U2 snRNP complex subunit LEA1 [K11092]
  ANIA_04760: hypothetical protein [K12825]
  ANIA_05530: hypothetical protein [K12826]
  ANIA_08015: SF3a splicing factor complex subunit PRP9 [K12827]
  ANIA_02420: U2 snRNP complex subunit HSH155 [K12828]
  ANIA_05098: U2 snRNP complex subunit CUS1 [K12829]
  ANIA_05452: U2 snRNP complex subunit RSE1 [K12830]
  ANIA_06501: hypothetical protein [K12831]
  ANIA_04090: hypothetical protein [K12832]
  ANIA_07456: hypothetical protein [K12833]
  ANIA_07290: hypothetical protein [K12834]
  ANIA_09362: hypothetical protein [K12836]
  ANIA_06681: hypothetical protein [K12837]
  ANIA_10945: hypothetical protein [K12839]
  ANIA_04398: hypothetical protein [K12840]
  ANIA_04943: hypothetical protein [K12842]
  ANIA_10963: hypothetical protein [K12621]
  ANIA_10007: hypothetical protein [K12622]
  ANIA_10781: hypothetical protein [K12623]
  ANIA_05679: RNA-binding protein LSM5 [K12624]
  ANIA_10719: hypothetical protein [K12625]
  ANIA_00767: hypothetical protein [K12626]
  ANIA_01119: hypothetical protein [K12627]
  ANIA_00727: U4/U6-U5 snRNP complex subunit PRP3 [K12843]
  ANIA_01468: hypothetical protein [K12662]
  ANIA_09420: peptidylprolyl isomerase cyp4 [K09567; EC 5.2.1.8]
  ANIA_01260: U4/U6-U5 snRNP complex subunit PRP31 [K12844]
  ANIA_01319: hypothetical protein [K12845]
  ANIA_04458: mRNA splicing protein SAD1 [K12847]
  ANIA_01992: U4/U6-U5 snRNP complex subunit SNU66 [K11984]
  ANIA_00714: U4/U6-U5 snRNP complex subunit SNU23 [K12848]
  ANIA_04672: hypothetical protein [K12849]
  ANIA_01408: hypothetical protein [K12852]
  ANIA_10194: hypothetical protein [K12854; EC 5.6.2.6]
  ANIA_07447: U4/U6-U5 snRNP complex subunit PRP6 [K12855]
  ANIA_04523: U4/U6-U5 snRNP complex subunit PRP8 [K12856]
  ANIA_09085: hypothetical protein [K12857]
  ANIA_01634: mRNA splicing protein PRP28 [K12858; EC 5.6.2.7]
  ANIA_02848: U4/U6-U5 snRNP complex subunit DIB1 [K12859]
  ANIA_06906: E3 ubiquitin-protein ligase PRP19 [K10599; EC 2.3.2.27]
  ANIA_10944: hypothetical protein [K12860]
  ANIA_04244: hypothetical protein [K12861]
  ANIA_01208: mRNA splicing protein prp46 [K12862]
  ANIA_06110: protein cwc15 [K12863]
  ANIA_09119: hypothetical protein [K12864]
  ANIA_05129: Hsp70 family ATPase [K03283]
  ANIA_08180: mRNA splicing protein PRP45 [K06063]
  ANIA_00111: mRNA splicing protein SYF1 [K12867]
  ANIA_01861: protein syf2 [K12868]
  ANIA_01259: protein clf1 [K12869]
  ANIA_04707: protein isy1 [K12870]
  ANIA_01350: hypothetical protein [K12871]
  ANIA_07145: protein slt11 [K12872]
  ANIA_08857: U2 snRNP complex subunit BUD31 [K12873]
  ANIA_07014: hypothetical protein [K12874]
  ANIA_08016: ATP-dependent RNA helicase fal1 [K13025; EC 5.6.2.7]
  ANIA_04505: hypothetical protein [K12876]
  ANIA_01178: hypothetical protein [K12877]
  ANIA_07013: hypothetical protein [K12878]
  ANIA_02226: hypothetical protein [K12879]
  ANIA_03651: hypothetical protein [K12880]
  ANIA_06919: hypothetical protein [K12881]
  ANIA_07706: hypothetical protein [K12881]
  ANIA_06507: hypothetical protein [K12882]
  ANIA_06142: nuclear cap-binding protein subunit CBC2 [K12883]
